Organism: Saccharum spontaneum
Source: MapMan bin assignment (PLAZA 5.0)

Genes assigned to this bin (12):
Sspon.02G0016550-3C, Sspon.02G0016550-2P, Sspon.02G0016550-2B, Sspon.03G0025290-3D, Sspon.03G0025290-2C, Sspon.06G0007270-3C, Sspon.06G0007270-4D, Sspon.06G0007270-2B, Sspon.02G0016550-1P, Sspon.02G0016550-4D, Sspon.03G0025290-1A, Sspon.06G0007270-1A

MapMan bin: Phytohormone action > signalling peptides > NCRP (non-cysteine-rich-peptide) category > IDL-peptide activity > IDA/IDL-peptide receptor (HAESA)
Identifier: 11.10.1.5.2
Parent bin: Phytohormone action > signalling peptides > NCRP (non-cysteine-rich-peptide) category > IDL-peptide activity
